# Xylene degradation - Wansuia hejianensis
KEGG pathway whj00622
Organism: Wansuia hejianensis (Prokaryotes > Bacteria > Clostridia > Wansuia)
Genes are placed on KEGG's reference pathway by orthology. The organism may not use every step.
Class: Metabolism > Xenobiotics biodegradation and metabolism

[Reactions]
  4-Methylbenzyl alcohol => p-Tolualdehyde. 4-Methylbenzyl alcohol + NAD+ <=> p-Tolualdehyde + NADH + H+ (R05282, EC 1.1.1.90). Catalysed by aryl-alcohol dehydrogenase: H9Q79_14540.
  2-Methylbenzyl alcohol => 2-Methylbenzaldehyde. 2-Methylbenzyl alcohol + NAD+ <=> 2-Methylbenzaldehyde + NADH + H+ (R05348, EC 1.1.1.90). Catalysed by aryl-alcohol dehydrogenase: H9Q79_14540.
  3-Methylbenzyl alcohol => 3-Methylbenzaldehyde. 3-Methylbenzyl alcohol + NAD+ <=> 3-Methylbenzaldehyde + NADH + H+ (R05347, EC 1.1.1.90). Catalysed by aryl-alcohol dehydrogenase: H9Q79_14540.
  4-Hydroxy-2-oxopentanoate => Pyruvate + Acetaldehyde. Acetaldehyde + Pyruvate <=> 4-Hydroxy-2-oxopentanoate (R00750, EC 4.1.3.39). Catalysed by 4-hydroxy 2-oxovalerate aldolase: H9Q79_00330, H9Q79_07650, H9Q79_08190.
